Trehalose biosynthesis in Bremerella volcania

Class: Glycan biosynthesis. Proteins placed by automatic annotation (unreviewed entries).

Other members. Genes: treZ (Pan97_05860, A0A518C312)
